# Glycine, serine and threonine metabolism - Thermococcus celer
KEGG pathway tce00260
Organism: Thermococcus celer (Prokaryotes > Archaea > Methanobacteriota > Thermococcus)
Genes are placed on KEGG's reference pathway by orthology. The organism may not use every step.
Only part of this genome's gene assignments is listed here.
Class: Metabolism > Amino acid metabolism

Serine is derived from 3-phospho-D-glycerate, an intermediate of glycolysis, and glycine is derived from serine. Threonine is an essential amino acid, which animals cannot synthesize. In bacteria and plants, threonine is derived from aspartate.

Serine biosynthesis, glycerate-3P => serine (module M00020, partly present)
1. 3-Phospho-D-glycerate <=> 3-Phosphonooxypyruvate. 3-Phospho-D-glycerate + NAD+ <=> 3-Phosphonooxypyruvate + NADH + H+ (R01513, EC 1.1.1.95). Catalysed by D-3-phosphoglycerate dehydrogenase / 2-oxoglutarate reductase: A3L02_06870.
2. 3-Phosphonooxypyruvate <=> O-Phospho-L-serine. Reaction R04173.
3. O-Phospho-L-serine => L-Serine. O-Phospho-L-serine + H2O <=> L-Serine + Orthophosphate (R00582, EC 3.1.3.3). Catalysed by phosphoserine phosphatase: A3L02_08825.

Glycine cleavage system (module M00621, partly present)
1. Glycine + Lipoylprotein <=> [Protein]-S8-aminomethyldihydrolipoyllysine + CO2 (R03425, EC 1.4.4.2). Catalysed by glycine cleavage system P protein (glycine dehydrogenase) subunit 1: A3L02_09760; glycine cleavage system P protein (glycine dehydrogenase) subunit 2: A3L02_09765.
2. [Protein]-S8-aminomethyldihydrolipoyllysine + Tetrahydrofolate <=> Dihydrolipoylprotein + 5,10-Methylenetetrahydrofolate + Ammonia (R04125, EC 2.1.2.10). Catalysed by glycine cleavage system T protein (aminomethyltransferase): A3L02_06725.
3. Dihydrolipoylprotein => Lipoylprotein. Reaction R03815.
4. From the substrate of step 2: Glycine + Tetrahydrofolate => Ammonia + 5,10-Methylenetetrahydrofolate. Glycine + Tetrahydrofolate + NAD+ <=> 5,10-Methylenetetrahydrofolate + Ammonia + CO2 + NADH + H+ (R01221, EC 1.4.1.27). Catalysed by glycine cleavage system P protein (glycine dehydrogenase) subunit 1: A3L02_09760; glycine cleavage system P protein (glycine dehydrogenase) subunit 2: A3L02_09765; glycine cleavage system T protein (aminomethyltransferase): A3L02_06725; glycine cleavage system H protein: A3L02_04825.

Further reactions
* L-Aspartate 4-semialdehyde <=> L-Homoserine. L-Homoserine + NAD+ <=> L-Aspartate 4-semialdehyde + NADH + H+ (R01773, EC 1.1.1.3). Catalysed by homoserine dehydrogenase: A3L02_01055.
* L-Aspartate 4-semialdehyde <=> L-Homoserine. L-Homoserine + NADP+ <=> L-Aspartate 4-semialdehyde + NADPH + H+ (R01775, EC 1.1.1.3). Catalysed by homoserine dehydrogenase: A3L02_01055.
* O-Phospho-L-homoserine => L-Threonine. O-Phospho-L-homoserine + H2O <=> L-Threonine + Orthophosphate (R01466, EC 4.2.3.1). Catalysed by threonine synthase: A3L02_00105, A3L02_03195, A3L02_05995, A3L02_09925.
* Glycine <=> L-Serine. 5,10-Methylenetetrahydrofolate + Glycine + H2O <=> Tetrahydrofolate + L-Serine (R00945, EC 2.1.2.1). Catalysed by glycine hydroxymethyltransferase: A3L02_05310.
* Glycine <=> L-2-Amino-3-oxobutanoic acid. Acetyl-CoA + Glycine <=> CoA + L-2-Amino-3-oxobutanoic acid (R00371, EC 2.3.1.29). Catalysed by glycine C-acetyltransferase: A3L02_05930.
* L-Threonine => L-2-Amino-3-oxobutanoic acid. L-Threonine + NAD+ <=> L-2-Amino-3-oxobutanoic acid + NADH + H+ (R01465, EC 1.1.1.103). Catalysed by threonine 3-dehydrogenase: tdh (A3L02_09355).
* L-Serine => L-Tryptophan. L-Serine + Indoleglycerol phosphate <=> L-Tryptophan + D-Glyceraldehyde 3-phosphate + H2O (R02722, EC 4.2.1.20). Catalysed by tryptophan synthase alpha chain: A3L02_04655; tryptophan synthase beta chain: A3L02_04660; tryptophan synthase beta chain: A3L02_10000.
* D-Glycerate => 2-Phospho-D-glycerate. D-Glycerate + ATP <=> 2-Phospho-D-glycerate + ADP (R08572, EC 2.7.1.165). Catalysed by glycerate 2-kinase: A3L02_05535.
* 2-Phospho-D-glycerate <=> 3-Phospho-D-glycerate (R01518, EC 5.4.2.11, 5.4.2.12). Catalysed by 2,3-bisphosphoglycerate-dependent phosphoglycerate mutase: A3L02_04545; 2,3-bisphosphoglycerate-independent phosphoglycerate mutase: A3L02_09160.
